Organism: Jannaschia seosinensis. Proteins placed by automatic annotation (unreviewed entries).

Sub-pathway: L-serine from 3-phospho-D-glycerate
Step 1 of 3: phosphoglycerate dehydrogenase (EC 1.1.1.95); 2-oxoglutarate reductase (EC 1.1.1.399). Genes: serA (JSE7799_01020, A0A0M7BAF1)
  (2R)-3-phosphoglycerate + NAD(+) = 3-phosphooxypyruvate + NADH + H(+) [RHEA:12641]
  (R)-2-hydroxyglutarate + NAD(+) = 2-oxoglutarate + NADH + H(+) [RHEA:49612]
Step 2 of 3: phosphoserine transaminase (EC 2.6.1.52). Genes: serC (JSE7799_01021, A0A0M7BAM5)
  O-phospho-L-serine + 2-oxoglutarate = 3-phosphooxypyruvate + L-glutamate [RHEA:14329]
Step 3 of 3: phosphoserine phosphatase (EC 3.1.3.3). Genes: serB (JSE7799_01022, A0A0M7B6A5)
  O-phospho-D-serine + H2O = D-serine + phosphate [RHEA:24873]
  O-phospho-L-serine + H2O = L-serine + phosphate [RHEA:21208]

Pathway: L-serine biosynthesis (amino-acid biosynthesis) in Jannaschia seosinensis.
